One CAZy family.
Activities in Family: Vanillyl-alcohol oxidase (EC 1.1.3.38);

Characterized enzymes:
vanillyl-alcohol oxidase (VaoA), EC 1.1.3.38 - Penicillium simplicissimum CBS 170.90; GenBank CAA75722.1; UniProt P56216; PDB 1AHU, 1AHV, 1AHZ, 1DZN, 1E0Y, 1E8F, 1E8G, 1E8H, 1QLT, 1QLU, 1VAO, 1W1J, 1W1K, 1W1L, 1W1M, 2VAO, 5MXJ, 5MXU

Name of this entry: Auxiliary Activity family AA4.